One subsystem of KBase model GCF_000026105.1, a genome-scale metabolic model of Pseudomonas entomophila L48: 26 reactions and 42 genes.
The model file names no subsystems; reactions are grouped by the subsystem or pathway that their identifiers have in BiGG, VMH, KEGG or MetaCyc, so a group may be only a fragment of its pathway.

reaction | equation | compartment | EC | gene rule | PMID
ATP:L-aspartate 4-phosphotransferase | ATP + L-Aspartate <=> ADP + 4-Phospho-L-aspartate | cytosol | 2.7.2.4 | PSEEN_RS17885 | -
L-Aspartate-4-semialdehyde:NADP+ oxidoreductase (phosphorylating) | NADPH + H+ + 4-Phospho-L-aspartate => NADP + Phosphate + L-Aspartate4-semialdehyde | cytosol | 1.2.1.11 | PSEEN_RS06040 and asd [PSEEN_RS07710] | -
L-Homoserine:NAD+ oxidoreductase | NAD + L-Homoserine <=> NADH + H+ + L-Aspartate4-semialdehyde | cytosol | 1.1.1.3 | PSEEN_RS19655 | -
L-Homoserine:NADP+ oxidoreductase | NADP + L-Homoserine <=> NADPH + H+ + L-Aspartate4-semialdehyde | cytosol | 1.1.1.3 | PSEEN_RS19655 | -
ATP:(R)-glycerate 3-phosphotransferase | ATP + Glycerate <=> ADP + H+ + 3-Phosphoglycerate | cytosol | 2.7.1.31 | PSEEN_RS07780 or (PSEEN_RS06190 and PSEEN_RS13320) | -
3-Phospho-D-glycerate:NAD+ 2-oxidoreductase | NAD + 3-Phosphoglycerate <=> NADH + H+ + 3-Phosphonooxypyruvate | cytosol | 1.1.1.95 | serA [PSEEN_RS24280] and PSEEN_RS17380 and PSEEN_RS18595 | -
3-Phosphoserine:2-oxoglutarate aminotransferase | 2-Oxoglutarate + phosphoserine <=> L-Glutamate + 3-Phosphonooxypyruvate | cytosol | 2.6.1.52 | serC [PSEEN_RS06910] | -
Sarcosine:oxygen oxidoreductase (demethylating) | H2O + O2 + Sarcosine => H2O2 + Glycine + Formaldehyde | cytosol | 1.5.3.1 | PSEEN_RS23860 and PSEEN_RS23870 and PSEEN_RS17815 | -
5,10-Methylenetetrahydrofolate:glycine hydroxymethyltransferase | H2O + Glycine + 5-10-Methylenetetrahydrofolate <=> L-Serine + Tetrahydrofolate | cytosol | 2.1.2.1 | glyA [PSEEN_RS17830] and glyA [PSEEN_RS03735] and PSEEN_RS23875 | -
L-serine ammonia-lyase | L-Serine => NH3 + Pyruvate | cytosol | 4.2.1.13, 4.3.1.17, 4.3.1.19 | PSEEN_RS20550 and PSEEN_RS11410 and PSEEN_RS23990 | -
L-serine hydro-lyase [adding 1-C-(indol-3-yl)glycerol 3-phosphate; L-tryptophan and glyceraldehyde-3-phosphate-forming] | L-Serine + Indoleglycerol phosphate => H2O + L-Tryptophan + Glyceraldehyde3-phosphate | cytosol | 4.2.1.20 | trpB [PSEEN_RS00175] and trpA [PSEEN_RS00170] | -
S-aminomethyldihydrolipoylprotein:(6S)-tetrahydrofolate aminomethyltransferase (ammonia-forming) | Tetrahydrofolate + S-Aminomethyldihydrolipoylprotein => NH3 + 5-10-Methylenetetrahydrofolate + Dihydrolipolprotein | cytosol | 2.1.2.10 | gcvH [PSEEN_RS20540] and gcvT [PSEEN_RS20555] and gcvH [PSEEN_RS24545] and gcvT [PSEEN_RS24550] | -
dihydrolipoylprotein:NAD+ oxidoreductase | NAD + Dihydrolipolprotein <=> NADH + H+ + Lipoylprotein | cytosol | 1.8.1.4 | (gcvP [PSEEN_RS20545] and gcvH [PSEEN_RS20540] and gcvP [PSEEN_RS24540] and gcvH [PSEEN_RS24545]) or (gcvH [PSEEN_RS20540] and gcvH [PSEEN_RS24545]) | -
glycine:lipoylprotein oxidoreductase (decarboxylating and acceptor-aminomethylating) | Glycine + H+ + Lipoylprotein => CO2 + S-Aminomethyldihydrolipoylprotein | cytosol | 1.4.4.2 | gcvP [PSEEN_RS24540] and gcvP [PSEEN_RS20545] | -
glycine:oxygen oxidoreductase (deaminating) | H2O + O2 + Glycine => NH3 + H2O2 + Glyoxalate | cytosol | 1.4.3.19, 1.4.3.2, 1.4.3.3 | PSEEN_RS16580 and thiO [PSEEN_RS21660] and PSEEN_RS04555 | -
L-threonine acetaldehyde-lyase (glycine-forming) | L-Threonine <=> Glycine + Acetaldehyde | cytosol | 4.1.2.5 | PSEEN_RS23880 | -
D-Glycerate:NADP+ 2-oxidoreductase | NADP + Glycerate <=> NADPH + H+ + Hydroxypyruvate | cytosol | 1.1.1.79, 1.1.1.81 | PSEEN_RS21155 | -
D-Glycerate:NAD+ 2-oxidoreductase | NAD + Glycerate <=> NADH + H+ + Hydroxypyruvate | cytosol | 1.1.1.26, 1.1.1.29, 1.1.1.81 | PSEEN_RS21155 | -
ATP:L-homoserine O-phosphotransferase | ATP + L-Homoserine <=> ADP + H+ + O-Phospho-L-homoserine | cytosol | 2.7.1.39 | PSEEN_RS00355 | -
O-phospho-L-homoserine phosphate-lyase (adding water;L-threonine-forming) | H2O + O-Phospho-L-homoserine => Phosphate + L-Threonine | cytosol | 4.2.3.1, 4.2.99.2 | thrC [PSEEN_RS19650] and thrC [PSEEN_RS17825] | -
L-threonine ammonia-lyase (2-oxobutanoate-forming) | L-Threonine => NH3 + 2-Oxobutyrate | cytosol | 4.3.1.19 | PSEEN_RS23170 or (ilvA [PSEEN_RS13705] and ilvA [PSEEN_RS24250]) or PSEEN_RS18430 | -
O-phospho-L-serine phosphohydrolase | H2O + phosphoserine => Phosphate + L-Serine | cytosol | 3.1.3.3 | PSEEN_RS06650 and serB [PSEEN_RS22945] and PSEEN_RS01260 and PSEEN_RS24240 | -
L-cystathionine cysteine-lyase (deaminating; 2-oxobutanoate-forming) | H2O + Cystathionine => NH3 + L-Cysteine + 2-Oxobutyrate | cytosol | 4.4.1.1 | PSEEN_RS18625 | -
choline dehydrogenase | NAD + Choline <=> NADH + H+ + Betaine aldehyde | cytosol | 1.1.1.1 | betA [PSEEN_RS01715] | -
p-cumic alcohol:NAD+ oxidoreductase | H2O + NAD + Betaine aldehyde => NADH + 2 H+ + BET | cytosol | 1.2.1.8 | betB [PSEEN_RS01720] and PSEEN_RS12005 | -
p-Cumic alcohol:NADP+ oxidoreductase | H2O + NADP + Betaine aldehyde => NADPH + 2 H+ + BET | cytosol | 1.2.1.8 | betB [PSEEN_RS01720] and PSEEN_RS12005 | -

Subsystem: Glycine, serine and threonine metabolism